A KEGG organism pathway
Organism: Rossellomorea vietnamensis (Prokaryotes > Bacteria > Bacilli > Rossellomorea)
Genes are placed on KEGG's reference pathway by orthology. The organism may not use every step.

[Reactions]
(R)-2-Methylmalate <=> 2-Methylmaleate. (R)-2-Methylmalate <=> 2-Methylmaleate + H2O (R03896, EC 4.2.1.35). Catalysed by 3-isopropylmalate/(R)-2-methylmalate dehydratase small subunit: leuD (FHE72_02745).
2-Methylmaleate <=> D-erythro-3-Methylmalate. 2-Methylmaleate + H2O <=> D-erythro-3-Methylmalate (R03898, EC 4.2.1.35). Catalysed by 3-isopropylmalate/(R)-2-methylmalate dehydratase small subunit: leuD.
Pyruvate => (S)-2-Acetolactate. (S)-2-Acetolactate + CO2 <=> 2 Pyruvate (R00226, EC 2.2.1.6). Catalysed by acetolactate synthase I/II/III large subunit: ilvB (FHE72_02715); acetolactate synthase I/III small subunit: ilvN (FHE72_02720).
Itaconate <=> Itaconyl-CoA. ATP + Itaconate + CoA <=> ADP + Orthophosphate + Itaconyl-CoA (R02404, EC 6.2.1.5). Catalysed by succinyl-CoA synthetase alpha subunit: sucD (FHE72_09745); succinyl-CoA synthetase beta subunit: sucC (FHE72_09740).

This pathway is C5-Branched dibasic acid metabolism - Rossellomorea vietnamensis.
KEGG pathway bvq00660
Class: Metabolism > Carbohydrate metabolism
